A KEGG organism pathway
Organism: Sediminibacillus dalangtanensis (Prokaryotes > Bacteria > Bacilli > Sediminibacillus)
Genes are placed on KEGG's reference pathway by orthology. The organism may not use every step.

[Reaction sequence 1]
1) 5-(2-Hydroxyethyl)-4-methylthiazole => 4-Methyl-5-(2-phosphooxyethyl)thiazole. ATP + 5-(2-Hydroxyethyl)-4-methylthiazole <=> ADP + 4-Methyl-5-(2-phosphooxyethyl)thiazole (R04448, EC 2.7.1.50). Catalysed by hydroxyethylthiazole kinase: thiM (ERJ70_01045).
2) New starting compound: 4-Amino-5-hydroxymethyl-2-methylpyrimidine => 4-Amino-2-methyl-5-(phosphooxymethyl)pyrimidine. ATP + 4-Amino-5-hydroxymethyl-2-methylpyrimidine <=> ADP + 4-Amino-2-methyl-5-(phosphooxymethyl)pyrimidine (R03471, EC 2.7.1.49). Catalysed by hydroxymethylpyrimidine/phosphomethylpyrimidine kinase: thiD (ERJ70_01040), thiD (ERJ70_01075).
3) 4-Amino-2-methyl-5-(phosphooxymethyl)pyrimidine => 4-Amino-5-hydroxymethyl-2-methylpyrimidine diphosphate. ATP + 4-Amino-2-methyl-5-(phosphooxymethyl)pyrimidine <=> ADP + 4-Amino-5-hydroxymethyl-2-methylpyrimidine diphosphate (R04509, EC 2.7.4.7). Catalysed by hydroxymethylpyrimidine/phosphomethylpyrimidine kinase: thiD.
4) 4-Amino-5-hydroxymethyl-2-methylpyrimidine diphosphate + 4-Methyl-5-(2-phosphooxyethyl)thiazole => Thiamin monophosphate. 4-Amino-5-hydroxymethyl-2-methylpyrimidine diphosphate + 4-Methyl-5-(2-phosphooxyethyl)thiazole <=> Diphosphate + Thiamin monophosphate (R03223, EC 2.5.1.3). Catalysed by thiamine-phosphate pyrophosphorylase: ERJ70_01050.

[Reaction sequence 2 (genes listed for only part of it)]
1) Sulfur-carrier protein => Adenylyl-[sulfur-carrier protein]. Sulfur-carrier protein + ATP <=> Adenylyl-[sulfur-carrier protein] + Diphosphate (R07459, EC 2.7.7.73). Catalysed by sulfur carrier protein ThiS adenylyltransferase: ERJ70_03260.
2) Adenylyl-[sulfur-carrier protein] => Thiocarboxy-[sulfur-carrier protein]. [Enzyme]-S-sulfanylcysteine + Adenylyl-[sulfur-carrier protein] + Reduced acceptor <=> AMP + Thiocarboxy-[sulfur-carrier protein] + [Enzyme]-cysteine + Acceptor (R07461, EC 2.8.1.4). Catalysed by tRNA uracil 4-sulfurtransferase: thiI (ERJ70_12745).
3) New starting compound: Glycine => Iminoglycine. Glycine + Oxygen <=> Iminoglycine + Hydrogen peroxide (R07463, EC 1.4.3.19). Catalysed by glycine oxidase: thiO (ERJ70_03245).
4) 1-Deoxy-D-xylulose 5-phosphate + Iminoglycine + Thiocarboxy-[sulfur-carrier protein] => 2-[(2R,5Z)-2-Carboxy-4-methylthiazol-5(2H)-ylidene]ethyl phosphate. 1-Deoxy-D-xylulose 5-phosphate + Iminoglycine + Thiocarboxy-[sulfur-carrier protein] <=> 2-[(2R,5Z)-2-Carboxy-4-methylthiazol-5(2H)-ylidene]ethyl phosphate + Sulfur-carrier protein + 2 H2O (R10247, EC 2.8.1.10). Catalysed by thiazole synthase: ERJ70_03255.
5) 2-[(2R,5Z)-2-Carboxy-4-methylthiazol-5(2H)-ylidene]ethyl phosphate <=> 2-(2-Carboxy-4-methylthiazol-5-yl)ethyl phosphate (R09977, EC 5.3.99.10). Catalysed by thiazole tautomerase (transcriptional regulator TenI): tenI (ERJ70_03240).
6) New starting compound: Aminoimidazole ribotide => 4-Amino-2-methyl-5-(phosphooxymethyl)pyrimidine. Reaction R03472. No gene is listed for this step.
7) 4-Amino-2-methyl-5-(phosphooxymethyl)pyrimidine => 4-Amino-5-hydroxymethyl-2-methylpyrimidine diphosphate. Reaction R04509 (thiD), as in step 3 of reaction sequence 1.
8) 4-Amino-5-hydroxymethyl-2-methylpyrimidine diphosphate + 2-(2-Carboxy-4-methylthiazol-5-yl)ethyl phosphate => Thiamin monophosphate. 4-Amino-5-hydroxymethyl-2-methylpyrimidine diphosphate + 2-(2-Carboxy-4-methylthiazol-5-yl)ethyl phosphate <=> Thiamin monophosphate + Diphosphate + CO2 (R10712, EC 2.5.1.3). Catalysed by thiamine-phosphate pyrophosphorylase: ERJ70_01050.
9) Thiamin monophosphate => Thiamin diphosphate. ATP + Thiamin monophosphate <=> ADP + Thiamin diphosphate (R00617, EC 2.7.4.16). Catalysed by thiamine-monophosphate kinase: thiL (ERJ70_01720).

[Further reactions]
  Thiamin monophosphate => Thiamine. Thiamin monophosphate + H2O <=> Thiamine + Orthophosphate (R02135, EC 3.1.3.1, 3.1.3.100). Catalysed by alkaline phosphatase: ERJ70_05215, ERJ70_15460; ribosome biogenesis GTPase / thiamine phosphate phosphatase: rsgA (ERJ70_08685), rsgA (ERJ70_19495).
  Thiamine => Thiamin diphosphate. ATP + Thiamine <=> AMP + Thiamin diphosphate (R00619, EC 2.7.6.2). Catalysed by thiamine pyrophosphokinase: ERJ70_08695.
  Thiamin diphosphate => Thiamin monophosphate. Thiamin diphosphate + H2O <=> Thiamin monophosphate + Orthophosphate (R00615, EC 3.6.1.-). Catalysed by ribosome biogenesis GTPase / thiamine phosphate phosphatase: rsgA.
  Thiamin diphosphate => Thiamin triphosphate. Thiamin diphosphate + ADP <=> Thiamin triphosphate + AMP (R11319, EC 2.7.4.3). Catalysed by adenylate kinase: ERJ70_00220.
  Thiamine => 4-Amino-5-hydroxymethyl-2-methylpyrimidine + 5-(2-Hydroxyethyl)-4-methylthiazole. Thiamine + H2O <=> 4-Amino-5-hydroxymethyl-2-methylpyrimidine + 5-(2-Hydroxyethyl)-4-methylthiazole + H+ (R02133, EC 3.5.99.2). Catalysed by thiaminase (transcriptional activator TenA): tenA (ERJ70_01035).
  4-Amino-5-aminomethyl-2-methylpyrimidine => 4-Amino-5-hydroxymethyl-2-methylpyrimidine. 4-Amino-5-aminomethyl-2-methylpyrimidine + H2O <=> 4-Amino-5-hydroxymethyl-2-methylpyrimidine + Ammonia (R09993, EC 3.5.99.2). Catalysed by thiaminase (transcriptional activator TenA): tenA.
  D-Glyceraldehyde 3-phosphate + Pyruvate => 1-Deoxy-D-xylulose 5-phosphate. Pyruvate + D-Glyceraldehyde 3-phosphate <=> 1-Deoxy-D-xylulose 5-phosphate + CO2 (R05636, EC 2.2.1.7). Catalysed by 1-deoxy-D-xylulose-5-phosphate synthase: ERJ70_11025.
  [Enzyme]-cysteine + L-Cysteine => [Enzyme]-S-sulfanylcysteine. [Enzyme]-cysteine + L-Cysteine <=> [Enzyme]-S-sulfanylcysteine + L-Alanine (R07460, EC 2.8.1.7). Catalysed by cysteine desulfurase: ERJ70_11830, ERJ70_12750, ERJ70_19425.

Name of this pathway: Thiamine metabolism - Sediminibacillus dalangtanensis
KEGG pathway sedd00730
Class: Metabolism > Metabolism of cofactors and vitamins

[Modules complete in this genome]
  Thiamine salvage pathway, HMP/HET => TMP (M00899)
